Fatty acid beta-oxidation in Paenibacillus naphthalenovorans

Class: Lipid metabolism. Proteins placed by automatic annotation (unreviewed entries).

Member: 3-hydroxyacyl-CoA dehydrogenase (EC 1.1.1.35). Genes: IJ22_36090 (A0A0U2IN34)
  a (3S)-3-hydroxyacyl-CoA + NAD(+) = a 3-oxoacyl-CoA + NADH + H(+) [RHEA:22432]
